Organism: Actinacidiphila guanduensis. Proteins placed by automatic annotation (unreviewed entries).

Member: phosphoenolpyruvate guanylyltransferase (EC 2.7.7.105). Genes: fbiD (SAMN05216259_11613, A0A1H0PFY0)
  phosphoenolpyruvate + GTP + H(+) = enolpyruvoyl-2-diphospho-5'-guanosine + diphosphate [RHEA:30519]
Other members. Genes: SAMN05216259_10614 (A0A1H0ESS0), SAMN05216259_10615 (A0A1H0ESU6)

Pathway: coenzyme F420 biosynthesis (cofactor biosynthesis) in Actinacidiphila guanduensis.
